Organism: Grifola frondosa. Proteins placed by automatic annotation (unreviewed entries).

Member: glutathione gamma-glutamate hydrolase (EC 3.4.19.13); gamma-glutamyltransferase (EC 2.3.2.2). Genes: Ggt1 (A0H81_11986, A0A1C7LZE6)
  glutathione + H2O = L-cysteinylglycine + L-glutamate [RHEA:28807]
  an N-terminal (5-L-glutamyl)-[peptide] + an alpha-amino acid = 5-L-glutamyl amino acid + an N-terminal L-alpha-aminoacyl-[peptide] [RHEA:23904]
  an S-substituted glutathione + H2O = an S-substituted L-cysteinylglycine + L-glutamate [RHEA:59468]

Pathway: glutathione metabolism (sulfur metabolism) in Grifola frondosa.
